Cell cycle organisation > cell cycle control > cyclin-dependent regulation > cyclin activities > cyclin (CYL1)
Coffea canephora, MapMan bin assignment (PLAZA 5.0)

Identifier: 13.1.1.1.10
Parent bin: Cell cycle organisation > cell cycle control > cyclin-dependent regulation > cyclin activities

Genes assigned to this bin (2):
- Cc00_g07740
- Cc07_g06170
